Mannan Metabolism in Nocardiopsis ganjiahuensis DSM 45031
Subsystem of EMBL GEMs Nocardiopsis ganjiahuensis DSM 45031, a genome-scale metabolic model of Nocardiopsis ganjiahuensis DSM 45031. It holds 3 reactions and 1 gene.
The model file names no subsystems; reactions are grouped by the subsystem or pathway that their identifiers have in BiGG, VMH, KEGG or MetaCyc, so a group may be only a fragment of its pathway.

1. Mannase (MANA3)
   H2O + Mannotetraose → D-Mannose + Mannotriose (beta-1,4)  (cytosol)
   Genes: WP_017585022.1

2. Mannase (MANA2)
   H2O + Mannotriose (beta-1,4) → D-Mannose + Mannobiose (beta-1,4)  (cytosol)
   Genes: WP_017585022.1

3. Mannase (MANA1)
   H2O + Mannobiose (beta-1,4) → 2 D-Mannose  (cytosol)
   Genes: WP_017585022.1